CMP-3-deoxy-D-manno-octulosonate biosynthesis in Acinetobacter tjernbergiae DSM 14971 = CIP 107465

Class: Nucleotide-sugar biosynthesis. Proteins placed by automatic annotation (unreviewed entries).

Sub-pathway: CMP-3-deoxy-D-manno-octulosonate from 3-deoxy-D-manno-octulosonate and CTP
Step 1 of 1: 3-deoxy-manno-octulosonate cytidylyltransferase (EC 2.7.7.38). Genes: kdsB (F990_01166, V2V675)
  3-deoxy-alpha-D-manno-oct-2-ulosonate + CTP = CMP-3-deoxy-beta-D-manno-octulosonate + diphosphate [RHEA:23448]
